A KEGG organism pathway
Organism: Acidithiobacillus ferrivorans (Prokaryotes > Bacteria > other Pseudomonadota > Acidithiobacillus)
Derived from the reference map by orthology, which does not show that the pathway is active here.

Reaction sequence 1 (genes listed for only part of it)
(1) Pyruvate => (R)-2-Methylmalate. Reaction R07399. No gene is listed for this step.
(2) (R)-2-Methylmalate <=> 2-Methylmaleate. (R)-2-Methylmalate <=> 2-Methylmaleate + H2O (R03896, EC 4.2.1.35). Catalysed by 3-isopropylmalate/(R)-2-methylmalate dehydratase large subunit: Acife_1009; 3-isopropylmalate/(R)-2-methylmalate dehydratase small subunit: Acife_1010.
(3) 2-Methylmaleate <=> D-erythro-3-Methylmalate. 2-Methylmaleate + H2O <=> D-erythro-3-Methylmalate (R03898, EC 4.2.1.35). Catalysed by 3-isopropylmalate/(R)-2-methylmalate dehydratase large subunit: Acife_1009; 3-isopropylmalate/(R)-2-methylmalate dehydratase small subunit: Acife_1010.
(4) D-erythro-3-Methylmalate <=> 2-Oxobutanoate. 2-Oxobutanoate + CO2 + NADH + H+ <=> D-erythro-3-Methylmalate + NAD+ (R00994, EC 1.1.1.85). Catalysed by 3-isopropylmalate dehydrogenase: Acife_2203.

Further reactions
- Pyruvate => (S)-2-Acetolactate. (S)-2-Acetolactate + CO2 <=> 2 Pyruvate (R00226, EC 2.2.1.6). Catalysed by acetolactate synthase I/II/III large subunit: Acife_2153; acetolactate synthase I/III small subunit: Acife_2152.
- Itaconate <=> Itaconyl-CoA. ATP + Itaconate + CoA <=> ADP + Orthophosphate + Itaconyl-CoA (R02404, EC 6.2.1.5). Catalysed by succinyl-CoA synthetase alpha subunit: Acife_0630; succinyl-CoA synthetase beta subunit: Acife_0628.

Name of this pathway: C5-Branched dibasic acid metabolism - Acidithiobacillus ferrivorans
KEGG pathway afi00660
Class: Metabolism > Carbohydrate metabolism
